Organism: Adlercreutzia equolifaciens DSM 19450, genome GCF_000478885.1 (Actinomycetota); 8 of 12 orthologous groups of one pathway present.

- AtpA, FoF1-type ATP synthase, alpha subunit (COG0056; EC 7.1.2.2): AEQU_RS03750 (WP_173400365.1, 523 aa)
  ATP + H2O + 4 H(+)(in) = ADP + phosphate + 5 H(+)(out)
- AtpD, FoF1-type ATP synthase, beta subunit (COG0055; EC 7.1.2.2): AEQU_RS03760 (WP_022739603.1, 481 aa)
  ATP + H2O + 4 H(+)(in) = ADP + phosphate + 5 H(+)(out)
- AtpG, FoF1-type ATP synthase, gamma subunit (COG0224; EC 7.1.2.2): AEQU_RS03755 (WP_022739602.1, 309 aa)
  ATP + H2O + 4 H(+)(in) = ADP + phosphate + 5 H(+)(out)
- AtpH, FoF1-type ATP synthase, delta subunit (COG0712; EC 7.1.2.2): AEQU_RS03745 (WP_022739600.1, 192 aa)
  ATP + H2O + 4 H(+)(in) = ADP + phosphate + 5 H(+)(out)
- AtpC, FoF1-type ATP synthase, epsilon subunit (COG0355; EC 7.1.2.2): AEQU_RS03765 (WP_022739604.1, 142 aa)
  ATP + H2O + 4 H(+)(in) = ADP + phosphate + 5 H(+)(out)
- AtpB, FoF1-type ATP synthase, membrane subunit a (COG0356; EC 7.1.2.2): AEQU_RS03730 (WP_022739597.1, 257 aa)
  ATP + H2O + 4 H(+)(in) = ADP + phosphate + 5 H(+)(out)
- AtpF, FoF1-type ATP synthase, membrane subunit b or b' (COG0711; EC 7.1.2.2): AEQU_RS03740 (WP_022739599.1, 203 aa)
  ATP + H2O + 4 H(+)(in) = ADP + phosphate + 5 H(+)(out)
- AtpE, FoF1-type ATP synthase, membrane subunit c/Archaeal/vacuolar-type H+-ATPase, subunit K (COG0636; EC 7.1.2.2): AEQU_RS03735 (WP_022739598.1, 72 aa)
  ATP + H2O + 4 H(+)(in) = ADP + phosphate + 5 H(+)(out)
Not found in this genome: AtpI (COG3312), AtpZ (COG5336), Atp1 (COG5756), AtpR (COG5757)

Pathway or system: FoF1-type ATP synthase.
